Alternate Carbon Metabolism in Pseudoalteromonas ruthenica CP76
Subsystem of EMBL GEMs Pseudoalteromonas ruthenica CP76, a genome-scale metabolic model of Pseudoalteromonas ruthenica CP76. It holds 67 reactions and 54 genes.
The model file names no subsystems; reactions are grouped by the subsystem or pathway that their identifiers have in BiGG, VMH, KEGG or MetaCyc, so a group may be only a fragment of its pathway.

- 5-Dehydro-D-gluconate + H+ + NADPH ⇌ D-Gluconate + NADP+ in the cytosol. 5-dehydro-D-gluconate reductase (EC 1.1.1.69), encoded by WP_022944524.1.
- D-Ribulose 5-phosphate ⇌ D-Arabinose 5-phosphate in the cytosol. Arabinose-5-phosphate isomerase (EC 5.3.1.13), encoded by WP_022945556.1.
- N-acetylmuramate 6-phosphate + H2O → N-Acetyl-D-glucosamine 6-phosphate + D-Lactate in the cytosol. N-acetylmuramate 6-phosphate hydrolase (EC 4.2.1.126), no gene assigned.
- N-Acetyl-D-glucosamine 6-phosphate + H2O → Acetate + D-Glucosamine 6-phosphate in the cytosol. N-acetylglucosamine-6-phosphate deacetylase (EC 3.5.1.25), encoded by WP_022945869.1 or WP_022945888.1.
- D-Glucosamine 6-phosphate + H2O → D-Fructose 6-phosphate + Ammonium in the cytosol. Glucosamine-6-phosphate deaminase (EC 3.5.99.6), encoded by WP_022945084.1.
- D-Glyceraldehyde + H+ + NADH ⇌ Glycerol + NAD+ in the cytosol. Alcohol dehydrogenase (glycerol) (EC 1.1.1.72), encoded by WP_022944154.1 or WP_081604441.1.
- NAD+ + Butanol ⇌ Butanal + H+ + NADH in the cytosol. Alcohol dehydrogenase (butanol) (EC 1.1.1, 1.1.1.-), encoded by WP_081604441.1.
- Allantoate + 2 H+ + 2 H2O → CO2 + 2 Ammonium + (-)-Ureidoglycolate in the cytosol. Allantoate amidohydrolase (EC 3.5.3.9), encoded by WP_022944941.1.
- D Arabinose ⇌ D-Ribulose in the cytosol. L-fucose isomerase (EC 5.3.1.3), encoded by WP_022946470.1.
- L-Arabinose ⇌ L-Ribulose in the cytosol. L-arabinose isomerase (EC 5.3.1.4), encoded by WP_022944825.1.
- ATP + L-Ribulose → ADP + H+ + L-Ribulose 5-phosphate in the cytosol. L-ribulokinase (L-ribulose) (EC 2.7.1.16), encoded by WP_022944823.1.
- L-Ribulose 5-phosphate ⇌ D-Xylulose 5-phosphate in the cytosol. L-ribulose-phosphate 4-epimerase (EC 5.1.3.4), encoded by WP_022944824.1.
- H2O + Cyclic diguanosine monophosphate → H+ + 5-Phosphoguanylyl(3->5)guanosine in the cytosol. 3,5-cyclic-nucleotide phosphodiesterase, encoded by WP_022943367.1 or WP_022943448.1 or WP_022944039.1 or WP_022944691.1 or WP_022945827.1 or WP_022946478.1 or WP_022946643.1 or ACXAEG_RS18350 [WP_022946791_1] or WP_022946868.1 or WP_026111225.1 or WP_081604467.1.
- 2,4-Dihydroxyhept-2-enedioate → Pyruvate + Succinic semialdehyde in the cytosol. 2,4-dihydroxyhept-2-ene-1,7-dioic acid aldolase (EC 4.1.2.52), no gene assigned.
- Methylisocitrate ⇌ Pyruvate + Succinate in the cytosol. Methylisocitrate lyase (EC 4.1.3.30), no gene assigned.
- Butanoyl-CoA + FAD + H2O + NAD+ → Acetoacetyl-CoA + FADH2 + H+ + NADH in the cytosol. Fatty acid oxidation (Butanoyl-CoA ), encoded by WP_022944863.1 and fadE [WP_022946719_1].
- ATP + D-Fructose 1-phosphate → ADP + D-Fructose 1,6-bisphosphate + H+ in the cytosol. Fructose-1-phosphate kinase (EC 2.7.1.56), no gene assigned.
- Glycerol 3-phosphate + NADP+ ⇌ Dihydroxyacetone phosphate + H+ + NADPH in the cytosol. Glycerol-3-phosphate dehydrogenase (NADP) (EC 1.1.1.94), encoded by WP_022943384.1.
- Dihydroxyacetone phosphate + H2O → Dihydroxyacetone + Phosphate in the cytosol. Alkaline phosphatase (EC 3.1.3.2), encoded by WP_022946843.1 or WP_051034440.1.
- Hydroxypyruvate ⇌ 2-Hydroxy-3-oxopropanoate in the cytosol. Hydroxypyruvate isomerase (EC 5.3.1.22), no gene assigned.
- 2-Hydroxy-3-oxopropanoate + H+ + NADH ⇌ (R)-Glycerate + NAD+ in the cytosol. Tartronate semialdehyde reductase (EC 1.1.1.60), no gene assigned.
- H+ + Hydroxypyruvate + NADH → (R)-Glycerate + NAD+ in the cytosol. Hydroxypyruvate reductase (NADH) (EC 1.1.1.81), encoded by WP_022945130.1 or WP_022946338.1.
- Myo-Inositol + NADP+ ⇌ H+ + NADPH + 2-Inosose in the cytosol. Ketoinositol reductase, encoded by WP_022943782.1.
- H2O + Lactose → D-Galactose + D-Glucose in the cytosol. B-galactosidase (EC 3.2.1.23), encoded by WP_022944805.1.
- ATP + D-Galactose ⇌ ADP + Alpha-D-Galactose 1-phosphate + H+ in the cytosol. Galactokinase (EC 2.7.1.6), no gene assigned.
- Alpha-D-Galactose 1-phosphate + UDPglucose ⇌ D-Glucose 1-phosphate + UDPgalactose in the cytosol. UDPglucose--hexose-1-phosphate uridylyltransferase (EC 2.7.7.12), no gene assigned.
- D-Glucose 1-phosphate ⇌ D-Glucose 6-phosphate in the cytosol. Phosphoglucomutase (EC 5.4.2.5), encoded by WP_022945297.1 or WP_022946548.1.
- D-Glucose 6-phosphate + UDPglucose → H+ + Alpha,alpha'-Trehalose 6-phosphate + UDP in the cytosol. Alpha,alpha-trehalose-phosphate synthase (UDP-forming) (EC 2.4.1.15), no gene assigned.
- H2O + Alpha,alpha'-Trehalose 6-phosphate → D-Glucose 6-phosphate + D-Glucose in the cytosol. Trehalose-6-phosphate hydrolase (EC 3.2.1.93), encoded by WP_022945096.1.
- UDPglucose ⇌ UDPgalactose in the cytosol. UDPglucose 4-epimerase (EC 5.1.3.2), encoded by WP_022944849.1 or WP_022946027.1.
- H2O + Lactose → D-Galactose + D-Glucose in the periplasm. B-galactosidase (EC 3.2.1.23), encoded by WP_022944805.1.
- Trehalose ⇌ Maltose in the cytosol. Maltose trehalose isomerase (EC 5.4.99.16), encoded by WP_022943787.1.
- Maltose + Maltotriose → D-Glucose + Maltotetraose in the cytosol. Amylomaltase (maltotriose) (EC 2.4.1.25), encoded by WP_022946534.1.
- Maltose + Maltotetraose → D-Glucose + Maltopentaose in the cytosol. Amylomaltase (maltotetraose) (EC 2.4.1.25), encoded by WP_022946534.1.
- Maltose + Maltopentaose → D-Glucose + Maltohexaose in the cytosol. Amylomaltase (maltopentaose) (EC 2.4.1.25), encoded by WP_022946534.1.
- Maltose + Maltohexaose → D-Glucose + Maltoheptaose in the cytosol. Amylomaltase (maltohexaose) (EC 2.4.1.25), encoded by WP_022946534.1.
- H2O + Maltoheptaose → D-Glucose + Maltohexaose in the cytosol. Maltodextrin glucosidase (maltoheptaose) (EC 3.2.1.20), encoded by WP_022945096.1.
- H2O + Maltohexaose → D-Glucose + Maltopentaose in the cytosol. Maltodextrin glucosidase (maltohexaose) (EC 3.2.1.20), encoded by WP_022945096.1.
- H2O + Maltopentaose → D-Glucose + Maltotetraose in the cytosol. Maltodextrin glucosidase (maltopentaose) (EC 3.2.1.74), encoded by WP_022945096.1.
- H2O + Maltotetraose → D-Glucose + Maltotriose in the cytosol. Maltodextrin glucosidase (maltotetraose), encoded by WP_022945096.1.
- H2O + Maltotriose → D-Glucose + Maltose in the cytosol. Maltodextrin glucosidase (maltotriose) (EC 3.2.1.20), encoded by WP_022945096.1.
- 2-Phosphoglycolate + H2O → Glycolate + Phosphate in the cytosol. Phosphoglycolate phosphatase (EC 3.1.3.18), encoded by WP_022945584.1 or WP_022945985.1 or WP_022946189.1 or WP_045978478.1.
- (S)-Propane-1,2-diol → H2O + Propanal in the cytosol. Propanediol dehydratase (EC 4.2.1.28), no gene assigned.
- H2O + NADP+ + Propanal → 2 H+ + NADPH + Propionate (n-C3:0) in the cytosol. Aldehyde dehydrogenase (propanal, NADP), encoded by WP_022943818.1.
- ATP + CoA + Propionate (n-C3:0) → ADP + Phosphate + Propanoyl-CoA in the cytosol. Acetate-CoA ligase (ADP-forming) (EC 6.2.1.13), encoded by WP_022946950.1.
- H2O + Oxaloacetate + Propanoyl-CoA → 2-Methylcitrate + CoA + H+ in the cytosol. 2-methylcitrate synthase (EC 2.3.3.5), encoded by WP_022943823.1.
- 2-Methylcitrate → Cis-2-Methylaconitate + H2O in the cytosol. 2-methylcitrate dehydratase (EC 4.2.1.79), no gene assigned.
- Cis-2-Methylaconitate + H2O ⇌ Methylisocitrate in the cytosol. 2-methylisocitrate dehydratase (EC 4.2.1.99), encoded by WP_022943822.1 or WP_022944305.1 or WP_022945501.1.
- Phosphate + Propanoyl-CoA → CoA + Propanoyl phosphate in the cytosol. Phosphate acetyltransferase (EC 2.3.1.8), encoded by WP_022943643.1.
- ADP + Propanoyl phosphate ⇌ ATP + Propionate (n-C3:0) in the cytosol. Propionate kinase (EC 2.7.2.15), no gene assigned.
- Alpha-D-Ribose 1-phosphate ⇌ Alpha-D-Ribose 5-phosphate in the cytosol. Phosphopentomutase (EC 5.4.2, 5.4.2.2, 5.4.2.7), encoded by WP_022944792.1.
- 2-Deoxy-D-ribose 1-phosphate ⇌ 2-Deoxy-D-ribose 5-phosphate in the cytosol. Phosphopentomutase 2 (deoxyribose) (EC 5.4.2.7), encoded by WP_022944792.1.
- 2-Deoxy-D-ribose 5-phosphate → Acetaldehyde + Glyceraldehyde 3-phosphate in the cytosol. Deoxyribose-phosphate aldolase (EC 4.1.2.4), encoded by WP_026111019.1.
- Acetaldehyde + H2O + NAD+ → Acetate + 2 H+ + NADH in the cytosol. Aldehyde dehydrogenase (acetaldehyde, NAD) (EC 1.2.1.5), encoded by WP_022943818.1 or WP_022945797.1.
- Acetaldehyde + H2O + NADP+ → Acetate + 2 H+ + NADPH in the cytosol. Aldehyde dehydrogenase (acetaldehyde, NADP) (EC 1.2.1.5), encoded by WP_022943818.1.
- H2O + Sucrose → D-Fructose + D-Glucose in the cytosol. Sucrose hydrolyzing enzyme (EC 3.2.1.48), encoded by WP_022945096.1.
- ATP + D-Fructose → ADP + D-Fructose 6-phosphate + H+ in the cytosol. Hexokinase (D-fructose:ATP) (EC 2.7.1.4), no gene assigned.
- H2O + UDP-N-acetyl-D-galactosamine → N-Acetyl-D-galactosamine 1-phosphate + 2 H+ + UMP in the periplasm. UDP-N-acetyl-D-galactosamine pyrophosphohydrolase (periplasm) (EC 3.6.1.45), encoded by WP_022945201.1.
- H2O + UDP-N-acetyl-D-glucosamine → N-Acetyl-D-glucosamine 1-phosphate + 2 H+ + UMP in the periplasm. UDP-N-acetyl-D-glucosamine pyrophosphohydrolase (periplasm) (EC 3.6.1.45), encoded by WP_022945201.1.
- H2O + UDPgalactose → Alpha-D-Galactose 1-phosphate + 2 H+ + UMP in the periplasm. UDPgalactose pyrophosphohydrolase (EC 3.6.1.45), encoded by WP_022945201.1.
- H2O + UDPglucose → D-Glucose 1-phosphate + 2 H+ + UMP in the periplasm. UDPglucose pyrophosphohydrolase (EC 3.6.1.9), encoded by WP_022945201.1.
- H2O + UDP-D-glucuronate → D-Glucuronate 1-phosphate + 2 H+ + UMP in the periplasm. UDP-D-glucuronate pyrophosphohydrolase (periplasm), encoded by WP_022945201.1.
- D-Glucuronate 1-phosphate + H2O → D-Glucuronate + Phosphate in the periplasm. Glucuronate 1-phosphate phosphatase (periplasm), no gene assigned.
- D-Xylose ⇌ D-Xylulose in the cytosol. Xylose isomerase (EC 5.3.1.5), no gene assigned.
- ATP + D-Xylulose → ADP + H+ + D-Xylulose 5-phosphate in the cytosol. Xylulokinase (EC 2.7.1.17), encoded by WP_022944823.1.
- ATP + L-Xylulose → ADP + H+ + L-Xylulose 5-phosphate in the cytosol. L-xylulokinase (EC 2.7.1.53), encoded by WP_022944823.1.
- L-Xylulose 5-phosphate → L-Ribulose 5-phosphate in the cytosol. L-xylulose 5-phosphate 3-epimerase (EC 5.1.3.22), encoded by WP_022944824.1.